Ubiquinone and other terpenoid-quinone biosynthesis - Parathermosynechococcus lividus
KEGG pathway slw00130
Organism: Parathermosynechococcus lividus (Prokaryotes > Bacteria > Cyanobacteriota > Parathermosynechococcus)
Genes are placed on KEGG's reference pathway by orthology. The organism may not use every step.
Class: Metabolism > Metabolism of cofactors and vitamins

[Phylloquinone biosynthesis, chorismate (+ phytyl-PP) => phylloquinol (module M00932, partly present)]
1) Chorismate <=> Isochorismate (R01717, EC 5.4.4.2). Catalysed by menaquinone-specific isochorismate synthase: BRW62_03805.
2) Isochorismate => 2-Succinyl-5-enolpyruvyl-6-hydroxy-3-cyclohexene-1-carboxylate. Isochorismate + 2-Oxoglutarate <=> 2-Succinyl-5-enolpyruvyl-6-hydroxy-3-cyclohexene-1-carboxylate + CO2 (R08165, EC 2.2.1.9). Catalysed by 2-succinyl-5-enolpyruvyl-6-hydroxy-3-cyclohexene-1-carboxylate synthase: BRW62_09685.
3) 2-Succinyl-5-enolpyruvyl-6-hydroxy-3-cyclohexene-1-carboxylate => (1R,6R)-6-Hydroxy-2-succinylcyclohexa-2,4-diene-1-carboxylate. Reaction R08166. No gene is listed for this step.
4) (1R,6R)-6-Hydroxy-2-succinylcyclohexa-2,4-diene-1-carboxylate => 2-Succinylbenzoate. 2-Succinylbenzoate + H2O <=> (1R,6R)-6-Hydroxy-2-succinylcyclohexa-2,4-diene-1-carboxylate (R04031, EC 4.2.1.113). Catalysed by o-succinylbenzoate synthase: BRW62_10140.
5) 2-Succinylbenzoate => 2-Succinylbenzoyl-CoA. ATP + 2-Succinylbenzoate + CoA <=> AMP + Diphosphate + 2-Succinylbenzoyl-CoA (R04030, EC 6.2.1.26). Catalysed by o-succinylbenzoate---CoA ligase: BRW62_07580.
6) 2-Succinylbenzoyl-CoA <=> 1,4-Dihydroxy-2-naphthoyl-CoA. 2-Succinylbenzoyl-CoA <=> 1,4-Dihydroxy-2-naphthoyl-CoA + H2O (R07263, EC 4.1.3.36). Catalysed by naphthoate synthase: BRW62_09210.
7) 1,4-Dihydroxy-2-naphthoyl-CoA => 1,4-Dihydroxy-2-naphthoate. 1,4-Dihydroxy-2-naphthoyl-CoA + H2O <=> 1,4-Dihydroxy-2-naphthoate + CoA (R07262, EC 3.1.2.28). Catalysed by 1,4-dihydroxy-2-naphthoyl-CoA hydrolase: BRW62_04805.
8) 1,4-Dihydroxy-2-naphthoate => 2-Carboxy-1,4-naphthoquinone. Reaction R12254. No gene is listed for this step.
9) 2-Carboxy-1,4-naphthoquinone + Phytyl diphosphate => 2-Phytyl-1,4-naphthoquinone. Phytyl diphosphate + 2-Carboxy-1,4-naphthoquinone <=> 2-Phytyl-1,4-naphthoquinone + Diphosphate + CO2 (R12255, EC 2.5.1.130). Catalysed by 2-carboxy-1,4-naphthoquinone phytyltransferase: BRW62_10195.
10) 2-Phytyl-1,4-naphthoquinone => Demethylphylloquinol. 2-Phytyl-1,4-naphthoquinone + NADPH + H+ <=> Demethylphylloquinol + NADP+ (R11061, EC 1.6.5.12). Catalysed by demethylphylloquinone reductase: BRW62_03875.
11) Demethylphylloquinol => Phylloquinol. Demethylphylloquinol + S-Adenosyl-L-methionine <=> Phylloquinol + S-Adenosyl-L-homocysteine (R04994, EC 2.1.1.329). Catalysed by demethylphylloquinol methyltransferase: BRW62_11985.

[Further reactions]
* 2-Methyl-6-phytylquinol => 2,3-Dimethyl-5-phytylquinol. 2-Methyl-6-phytylquinol + S-Adenosyl-L-methionine <=> 2,3-Dimethyl-5-phytylquinol + S-Adenosyl-L-homocysteine (R07501, EC 2.1.1.295). Catalysed by MPBQ/MSBQ methyltransferase: BRW62_05420.
* 6-Geranylgeranyl-2-methylbenzene-1,4-diol => 6-Geranylgeranyl-2,3-dimethylbenzene-1,4-diol. S-Adenosyl-L-methionine + 6-Geranylgeranyl-2-methylbenzene-1,4-diol <=> S-Adenosyl-L-homocysteine + 6-Geranylgeranyl-2,3-dimethylbenzene-1,4-diol (R10710, EC 2.1.1.295). Catalysed by MPBQ/MSBQ methyltransferase: BRW62_05420.
* Chorismate <=> 4-Hydroxybenzoate. 4-Hydroxybenzoate + Pyruvate <=> Chorismate (R01302, EC 4.1.3.40). Catalysed by chorismate lyase: BRW62_06045.
* 4-Hydroxy-3-polyprenylbenzoate => 2-Polyprenylphenol. 2-Polyprenylphenol + CO2 <=> 4-Hydroxy-3-polyprenylbenzoate (R04985, EC 4.1.1.98). Catalysed by 4-hydroxy-3-polyprenylbenzoate decarboxylase: BRW62_05515; flavin prenyltransferase: BRW62_08215.
* 2-Polyprenyl-6-methoxyphenol => 2-Methoxy-6-all-trans-polyprenyl-1,4-benzoquinol. 2-Polyprenyl-6-methoxyphenol + Oxygen <=> 2-Methoxy-6-all-trans-polyprenyl-1,4-benzoquinol + H2O (R12658, EC 1.14.13.-). Catalysed by 2-octaprenyl-6-methoxyphenol hydroxylase: BRW62_05425, BRW62_02995.
* 2-Methyl-6-solanyl-1,4-benzoquinol => Plastoquinol-9. S-Adenosyl-L-methionine + 2-Methyl-6-solanyl-1,4-benzoquinol <=> S-Adenosyl-L-homocysteine + Plastoquinol-9 (R10709, EC 2.1.1.295). Catalysed by MPBQ/MSBQ methyltransferase: BRW62_05420.
* 2-Polyprenyl-6-methoxyphenol + Oxygen <=> 2-Polyprenyl-6-methoxy-1,4-benzoquinone + H2O (R08773, EC 1.14.13.-). Catalysed by 2-octaprenyl-6-methoxyphenol hydroxylase: BRW62_05425, BRW62_02995.
